A KEGG organism pathway
Organism: Candidatus Desulfofervidus auxilii (Prokaryotes > Bacteria > Thermodesulfobacteriota > Desulfofervidus)
The steps and any description are KEGG's general ones. This genome's genes are matched to them by orthology.
Only part of this genome's gene assignments is listed here.

Genes
HS1_000428: methyl-accepting chemotaxis protein [K03406]

The pathway described above: Bacterial chemotaxis - Candidatus Desulfofervidus auxilii
KEGG pathway daw02030
Class: Cellular Processes > Cell motility

Chemotaxis is the process by which cells sense chemical gradients in their environment and then move towards more favorable conditions. In chemotaxis, events at the receptors control autophosphorylation of the CheA histidine kinase, and the phosphohistidine is the substrate for the response regulator CheY, which catalyzes the transfer of the phosphoryl group to a conserved aspartate. The resulting CheY-P can interact with the switch mechanism in the motor. This interaction causes a change in behavior, such as in direction or speed of rotation of flagella.
